# One carbon pool by folate - Tolypothrix tenuis
KEGG pathway ttq00670
Organism: Tolypothrix tenuis (Prokaryotes > Bacteria > Cyanobacteriota > Tolypothrix)
Genes are placed on KEGG's reference pathway by orthology. The organism may not use every step.
Class: Metabolism > Metabolism of cofactors and vitamins

[C1-unit interconversion, prokaryotes (module M00140, partly present)]
1) Tetrahydrofolate <=> 5,10-Methylenetetrahydrofolate. 5,10-Methylenetetrahydrofolate + Glycine + H2O <=> Tetrahydrofolate + L-Serine (R00945, EC 2.1.2.1). Catalysed by glycine hydroxymethyltransferase: NIES37_03070.
2) 5,10-Methylenetetrahydrofolate <=> 5,10-Methenyltetrahydrofolate. 5,10-Methylenetetrahydrofolate + NADP+ <=> 5,10-Methenyltetrahydrofolate + NADPH (R01220, EC 1.5.1.5). Catalysed by methylenetetrahydrofolate dehydrogenase (NADP+) / methenyltetrahydrofolate cyclohydrolase: NIES37_34600.
3) 5,10-Methenyltetrahydrofolate <=> 10-Formyltetrahydrofolate. 5,10-Methenyltetrahydrofolate + H2O <=> 10-Formyltetrahydrofolate + H+ (R01655, EC 3.5.4.9). Catalysed by methylenetetrahydrofolate dehydrogenase (NADP+) / methenyltetrahydrofolate cyclohydrolase: NIES37_34600.
4) 10-Formyltetrahydrofolate <=> Tetrahydrofolate. Reaction R00943. No gene is listed for this step.

[Methionine degradation (module M00035, partly present)]
1) L-Methionine => S-Adenosyl-L-methionine. Orthophosphate + Diphosphate + S-Adenosyl-L-methionine <=> ATP + L-Methionine + H2O (R00177, EC 2.5.1.6). Catalysed by S-adenosylmethionine synthetase: NIES37_64950.
2) S-Adenosyl-L-methionine => S-Adenosyl-L-homocysteine. S-Adenosyl-L-methionine + DNA cytosine <=> S-Adenosyl-L-homocysteine + 5-Methylcytosine in DNA (R04858, EC 2.1.1.37). Catalysed by DNA (cytosine-5)-methyltransferase 1: NIES37_10480, NIES37_16800, NIES37_38660, NIES37_41950, dcm (NIES37_44690), NIES37_66620.
3) S-Adenosyl-L-homocysteine => L-Homocysteine. S-Adenosyl-L-homocysteine + H2O <=> Adenosine + L-Homocysteine (R00192, EC 3.13.2.1). Catalysed by adenosylhomocysteinase: NIES37_36990.
4) L-Serine + L-Homocysteine => L-Cystathionine. Reaction R01290. No gene is listed for this step.

[Further reactions]
- 5-Methyltetrahydrofolate <=> Tetrahydrofolate. 5-Methyltetrahydrofolate + L-Homocysteine <=> Tetrahydrofolate + L-Methionine (R00946, EC 2.1.1.13). Catalysed by 5-methyltetrahydrofolate--homocysteine methyltransferase: NIES37_63010.
- Tetrahydrofolate <=> 5,10-Methylenetetrahydrofolate. [Protein]-S8-aminomethyldihydrolipoyllysine + Tetrahydrofolate <=> Dihydrolipoylprotein + 5,10-Methylenetetrahydrofolate + Ammonia (R04125, EC 2.1.2.10). Catalysed by glycine cleavage system T protein (aminomethyltransferase): NIES37_14430.
- 5,10-Methylenetetrahydrofolate => 5-Methyltetrahydrofolate. 5-Methyltetrahydrofolate + NAD+ <=> 5,10-Methylenetetrahydrofolate + NADH + H+ (R07168, EC 1.5.1.54). Catalysed by methylenetetrahydrofolate reductase (NADH): NIES37_16060.
- 5,10-Methenyltetrahydrofolate => Folinic acid. Folinic acid <=> 5,10-Methenyltetrahydrofolate + H2O (R02300, EC 2.1.2.10). Catalysed by glycine cleavage system T protein (aminomethyltransferase): NIES37_14430.
- Folinic acid => 5,10-Methenyltetrahydrofolate. ATP + Folinic acid + H+ <=> ADP + Orthophosphate + 5,10-Methenyltetrahydrofolate (R02301, EC 6.3.3.2). Catalysed by 5-formyltetrahydrofolate cyclo-ligase: NIES37_66320.
- 5,10-Methenyltetrahydrofolate => Tetrahydrofolate. 5'-Phosphoribosylglycinamide + 5,10-Methenyltetrahydrofolate + H2O <=> 5'-Phosphoribosyl-N-formylglycinamide + Tetrahydrofolate (R04326, EC 2.1.2.2). Catalysed by phosphoribosylglycinamide formyltransferase 1: NIES37_22510.
- 10-Formyltetrahydrofolate => Tetrahydrofolate. 10-Formyltetrahydrofolate + H2O <=> Formate + Tetrahydrofolate (R00944, EC 3.5.1.10). Catalysed by formyltetrahydrofolate deformylase: NIES37_13760.
- 10-Formyltetrahydrofolate <=> Tetrahydrofolate. 10-Formyltetrahydrofolate + 5'-Phosphoribosylglycinamide <=> Tetrahydrofolate + 5'-Phosphoribosyl-N-formylglycinamide (R04325, EC 2.1.2.2). Catalysed by phosphoribosylglycinamide formyltransferase 1: NIES37_22510.
- 10-Formyltetrahydrofolate <=> Tetrahydrofolate. 10-Formyltetrahydrofolate + 1-(5'-Phosphoribosyl)-5-amino-4-imidazolecarboxamide <=> Tetrahydrofolate + 1-(5'-Phosphoribosyl)-5-formamido-4-imidazolecarboxamide (R04560, EC 2.1.2.3). Catalysed by phosphoribosylaminoimidazolecarboxamide formyltransferase / IMP cyclohydrolase: purH (NIES37_29170).

[Other genes on the map]
- NIES37_14450: glycine dehydrogenase [K00281; EC 1.4.4.2]
- NIES37_54890: dihydrolipoamide dehydrogenase [K00382; EC 1.8.1.4]
- NIES37_14440: glycine cleavage system H protein [K02437]

[Modules complete in this genome]
- Glycine cleavage system (M00621)
